Proline biosynthesis in Xiamenia xianingshaonis zg-886

Genome GCF_017945865.1 (Actinomycetota); 3 of 4 orthologous groups present.

- ProB, Glutamate 5-kinase (COG0263; EC 2.7.2.11): J7S26_RS05280 (WP_165058349.1, 378 aa)
  L-glutamate + ATP = L-glutamyl 5-phosphate + ADP
- ProA, Gamma-glutamyl phosphate reductase (COG0014; EC 1.2.1.41): J7S26_RS05275 (WP_166339803.1, 433 aa)
  L-glutamate 5-semialdehyde + phosphate + NADP(+) = L-glutamyl 5-phosphate + NADPH + H(+)
- ProC, Pyrroline-5-carboxylate reductase (COG0345; EC 1.5.1.2): J7S26_RS02260 (WP_166340246.1, 286 aa)
  (1) L-proline + NAD(+) = (S)-1-pyrroline-5-carboxylate + NADH + 2 H(+). (2) L-proline + NADP(+) = (S)-1-pyrroline-5-carboxylate + NADPH + 2 H(+)
Not found in this genome: OCDMu (COG2423)
